L-tyrosine biosynthesis in Pantoea vagans

Class: Amino-acid biosynthesis. Proteins placed by automatic annotation (unreviewed entries).

Sub-pathway: (4-hydroxyphenyl)pyruvate from prephenate (NAD(+) route)
Step 1 of 1: prephenate dehydrogenase (EC 1.3.1.12); chorismate mutase (EC 5.4.99.5). Genes: tyrA (LK04_03675, A0A0U3V9Q5)
  prephenate + NAD(+) = 3-(4-hydroxyphenyl)pyruvate + CO2 + NADH [RHEA:13869]
  chorismate = prephenate [RHEA:13897]
